Lanosterol biosynthesis in Salarias fasciatus

Class: Terpene metabolism. Proteins placed by automatic annotation (unreviewed entries).

Sub-pathway: lanosterol from farnesyl diphosphate
Step 1 of 3: squalene synthase (EC 2.5.1.21). Genes: fdft1 (A0A672IKB7)
  2 (2E,6E)-farnesyl diphosphate + NADH + H(+) = squalene + 2 diphosphate + NAD(+) [RHEA:32299]
  2 (2E,6E)-farnesyl diphosphate + NADPH + H(+) = squalene + 2 diphosphate + NADP(+) [RHEA:32295]
  presqualene diphosphate + NADH + H(+) = squalene + diphosphate + NAD(+) [RHEA:22228]
  presqualene diphosphate + NADPH + H(+) = squalene + diphosphate + NADP(+) [RHEA:22232]
  2 (2E,6E)-farnesyl diphosphate = presqualene diphosphate + diphosphate [RHEA:22672]
Step 2 of 3: squalene monooxygenase (EC 1.14.14.17). Genes: sqlea (A0A672HFS3)
  squalene + reduced [NADPH--hemoprotein reductase] + O2 = (S)-2,3-epoxysqualene + oxidized [NADPH--hemoprotein reductase] + H2O + H(+) [RHEA:25282]
